One subsystem of KBase model GCF_000306725.1, a genome-scale metabolic model of Methanolobus psychrophilus R15: 5 reactions and 7 genes.
The model file names no subsystems; reactions are grouped by the subsystem or pathway that their identifiers have in BiGG, VMH, KEGG or MetaCyc, so a group may be only a fragment of its pathway.

reaction | equation | compartment | EC | gene rule | PMID
dTTP:alpha-D-glucose-1-phosphate thymidylyltransferase | Glucose-1-phosphate + TTP ⇌ PPi + dTDPglucose | cytosol | 2.7.7.24 | MPSY_RS12570 and MPSY_RS11215 and MPSY_RS11100 | -
dTDPglucose 4,6-hydro-lyase | dTDPglucose → H2O + dTDP-4-oxo-6-deoxy-D-glucose | cytosol | 4.2.1.46 | MPSY_RS11205 | -
dTDP-4-dehydro-6-deoxy-D-glucose 3,5-epimerase | dTDP-4-oxo-6-deoxy-D-glucose ⇌ dTDP-4-oxo-L-rhamnose | cytosol | 5.1.3.13 | MPSY_RS11200 | -
dTDP-6-deoxy-L-mannose:NADP+ 4-oxidoreductase | NADP + dTDP-rhamnose ⇌ NADPH + H+ + dTDP-4-oxo-L-rhamnose | cytosol | 1.1.1.133 | MPSY_RS11210 | -
1D-myo-Inositol 3-phosphate phosphohydrolase | H2O + Inositol 3-phosphate → Phosphate + L-Inositol | cytosol | 3.1.3.25 | MPSY_RS13560 | -

Subsystem: Streptomycin biosynthesis